# RNA processing > RNA modification > pseudouridylation > TruD-type tRNA pseudouridine synthase

Organism: Chondrus crispus
Source: MapMan bin assignment (Mercator4 X4, Ensembl Plants 39)

Genes assigned to this bin (1):
- CHC_T00006579001 (hypothetical protein)

Identifier: 16.7.2.4
Parent bin: RNA processing > RNA modification > pseudouridylation
